Organism: Paraburkholderia aromaticivorans. Proteins placed by automatic annotation (unreviewed entries).

Sub-pathway: CO(2) and formate from oxalate
Step 1 of 2: formyl-CoA transferase (EC 2.8.3.16). Genes: frc (CJU94_29715, A0A248VTD1), frc (CJU94_32265, A0A248VWH2)
  formyl-CoA + oxalate = oxalyl-CoA + formate [RHEA:16545]

Pathway: oxalate degradation (metabolic intermediate degradation) in Paraburkholderia aromaticivorans.
